Alpha-ribazole biosynthesis in Streptomyces swartbergensis

Class: Nucleoside biosynthesis. Proteins placed by automatic annotation (unreviewed entries).

Sub-pathway: alpha-ribazole from 5,6-dimethylbenzimidazole
Step 1 of 2: nicotinate-nucleotide--dimethylbenzimidazole phosphoribosyltransferase (EC 2.4.2.21). Genes: CA983_37990 (A0A243REK9), cobT (CA983_27875, A0A243RW55)
  5,6-dimethylbenzimidazole + nicotinate beta-D-ribonucleotide = alpha-ribazole 5'-phosphate + nicotinate + H(+) [RHEA:11196]
